# Vitamin B6 metabolism - Nibricoccus aquaticus HZ-65
KEGG pathway vbh00750
Organism: Nibricoccus aquaticus HZ-65 (Prokaryotes > Bacteria > Verrucomicrobiota > Nibricoccus)
Derived from the reference map by orthology, which does not show that the pathway is active here.
Class: Metabolism > Metabolism of cofactors and vitamins

Pyridoxal phosphate biosynthesis, erythrose-4P => pyridoxal-P (module M00124, partly present)
(1) D-Erythrose 4-phosphate <=> 4-Phospho-D-erythronate. Reaction R01825. No gene is listed for this step.
(2) 4-Phospho-D-erythronate <=> 2-Oxo-3-hydroxy-4-phosphobutanoate. Reaction R04210. No gene is listed for this step.
(3) 2-Oxo-3-hydroxy-4-phosphobutanoate <=> O-Phospho-4-hydroxy-L-threonine. Reaction R05085. No gene is listed for this step.
(4) O-Phospho-4-hydroxy-L-threonine => 2-Amino-3-oxo-4-phosphonooxybutyrate. O-Phospho-4-hydroxy-L-threonine + NAD+ <=> 2-Amino-3-oxo-4-phosphonooxybutyrate + NADH + H+ (R05681, EC 1.1.1.262). Catalysed by 4-hydroxythreonine-4-phosphate dehydrogenase: pdxA (CMV30_13150).
(5) 2-Amino-3-oxo-4-phosphonooxybutyrate => 3-Amino-2-oxopropyl phosphate. 2-Amino-3-oxo-4-phosphonooxybutyrate <=> 3-Amino-2-oxopropyl phosphate + CO2 (R07406, EC 1.1.1.262). Catalysed by 4-hydroxythreonine-4-phosphate dehydrogenase: pdxA.
(6) 3-Amino-2-oxopropyl phosphate => Pyridoxine phosphate. 3-Amino-2-oxopropyl phosphate + 1-Deoxy-D-xylulose 5-phosphate <=> Pyridoxine phosphate + Orthophosphate + 2 H2O (R05838, EC 2.6.99.2). Catalysed by pyridoxine 5-phosphate synthase: CMV30_07640.
(7) Pyridoxine phosphate => Pyridoxal phosphate. Pyridoxine phosphate + Oxygen <=> Hydrogen peroxide + Pyridoxal phosphate (R00278, EC 1.4.3.5). Catalysed by pyridoxamine 5'-phosphate oxidase: pdxH (CMV30_07170), pdxH (CMV30_18225).

Further reactions
  O-Phospho-4-hydroxy-L-threonine => 4-Hydroxy-L-threonine. O-Phospho-4-hydroxy-L-threonine + H2O <=> 4-Hydroxy-L-threonine + Orthophosphate (R05086, EC 4.2.3.1). Catalysed by threonine synthase: CMV30_17745.
  Pyridoxine <=> Pyridoxal. Pyridoxine + Oxygen <=> Pyridoxal + Hydrogen peroxide (R01711, EC 1.4.3.5). Catalysed by pyridoxamine 5'-phosphate oxidase: pdxH.
  Pyridoxamine phosphate => Pyridoxal phosphate. Pyridoxamine phosphate + H2O + Oxygen <=> Pyridoxal phosphate + Ammonia + Hydrogen peroxide (R00277, EC 1.4.3.5). Catalysed by pyridoxamine 5'-phosphate oxidase: pdxH.
  Pyridoxamine <=> Pyridoxal. Pyridoxamine + H2O + Oxygen <=> Pyridoxal + Ammonia + Hydrogen peroxide (R01710, EC 1.4.3.5). Catalysed by pyridoxamine 5'-phosphate oxidase: pdxH.
